A KEGG organism pathway
Organism: Paenibacillus crassostreae (Prokaryotes > Bacteria > Bacilli > Paenibacillus)
Derived from the reference map by orthology, which does not show that the pathway is active here.
Only part of this genome's gene assignments is listed here.

## Reactions
* L-Tyrosine => L-Tyrosyl-tRNA(Tyr). ATP + L-Tyrosine + tRNA(Tyr) <=> AMP + Diphosphate + L-Tyrosyl-tRNA(Tyr) (R02918, EC 6.1.1.1). Catalysed by tyrosyl-tRNA synthetase: LPB68_17185.
* L-Alanine => L-Alanyl-tRNA. ATP + L-Alanine + tRNA(Ala) <=> AMP + Diphosphate + L-Alanyl-tRNA (R03038, EC 6.1.1.7). Catalysed by alanyl-tRNA synthetase: LPB68_06210.
* L-Arginine => L-Arginyl-tRNA(Arg). ATP + L-Arginine + tRNA(Arg) <=> AMP + Diphosphate + L-Arginyl-tRNA(Arg) (R03646, EC 6.1.1.19). Catalysed by arginyl-tRNA synthetase: LPB68_11430, LPB68_20305.
* L-Asparagine => L-Asparaginyl-tRNA(Asn). ATP + L-Asparagine + tRNA(Asn) <=> AMP + Diphosphate + L-Asparaginyl-tRNA(Asn) (R03648, EC 6.1.1.22). Catalysed by asparaginyl-tRNA synthetase: LPB68_03195.
* L-Asparaginyl-tRNA(Asn) => L-Aspartyl-tRNA(Asn). L-Asparaginyl-tRNA(Asn) + L-Glutamate + Orthophosphate + ADP <=> L-Aspartyl-tRNA(Asn) + L-Glutamine + ATP + H2O (R04212, EC 6.3.5.6). Catalysed by aspartyl-tRNA(Asn)/glutamyl-tRNA(Gln) amidotransferase subunit A: LPB68_00130, gatA (LPB68_15675), LPB68_21340; aspartyl-tRNA(Asn)/glutamyl-tRNA(Gln) amidotransferase subunit B: LPB68_15680; aspartyl-tRNA(Asn)/glutamyl-tRNA(Gln) amidotransferase subunit C: LPB68_15670.
* L-Cysteine => L-Cysteinyl-tRNA(Cys). ATP + L-Cysteine + tRNA(Cys) <=> AMP + Diphosphate + L-Cysteinyl-tRNA(Cys) (R03650, EC 6.1.1.16). Catalysed by cysteinyl-tRNA synthetase: LPB68_14710.
* L-Glutamate => L-Glutamyl-tRNA(Gln). ATP + L-Glutamate + tRNA(Gln) <=> AMP + Diphosphate + L-Glutamyl-tRNA(Gln) (R03651, EC 6.1.1.24). Catalysed by nondiscriminating glutamyl-tRNA synthetase: LPB68_14700.
* L-Glutamine => Glutaminyl-tRNA. ATP + L-Glutamine + tRNA(Gln) <=> AMP + Diphosphate + Glutaminyl-tRNA (R03652, EC 6.1.1.18). Catalysed by glutaminyl-tRNA synthetase: LPB68_13805.
* Glutaminyl-tRNA => L-Glutamyl-tRNA(Gln). Glutaminyl-tRNA + L-Glutamate + Orthophosphate + ADP <=> L-Glutamyl-tRNA(Gln) + L-Glutamine + ATP + H2O (R03905, EC 6.3.5.7). Catalysed by aspartyl-tRNA(Asn)/glutamyl-tRNA(Gln) amidotransferase subunit A: LPB68_00130, gatA, LPB68_21340; aspartyl-tRNA(Asn)/glutamyl-tRNA(Gln) amidotransferase subunit B: LPB68_15680; aspartyl-tRNA(Asn)/glutamyl-tRNA(Gln) amidotransferase subunit C: LPB68_15670.
* Glycine => Glycyl-tRNA(Gly). ATP + Glycine + tRNA(Gly) <=> AMP + Diphosphate + Glycyl-tRNA(Gly) (R03654, EC 6.1.1.14). Catalysed by glycyl-tRNA synthetase alpha chain: LPB68_05450; glycyl-tRNA synthetase beta chain: LPB68_05445.
* L-Histidine => L-Histidyl-tRNA(His). ATP + L-Histidine + tRNA(His) <=> AMP + Diphosphate + L-Histidyl-tRNA(His) (R03655, EC 6.1.1.21). Catalysed by histidyl-tRNA synthetase: LPB68_06275.
* L-Isoleucine => L-Isoleucyl-tRNA(Ile). ATP + L-Isoleucine + tRNA(Ile) <=> AMP + Diphosphate + L-Isoleucyl-tRNA(Ile) (R03656, EC 6.1.1.5). Catalysed by isoleucyl-tRNA synthetase: LPB68_05135.
* L-Leucine => L-Leucyl-tRNA. ATP + L-Leucine + tRNA(Leu) <=> AMP + Diphosphate + L-Leucyl-tRNA (R03657, EC 6.1.1.4). Catalysed by leucyl-tRNA synthetase: LPB68_05695.
* L-Lysine => L-Lysyl-tRNA. ATP + L-Lysine + tRNA(Lys) <=> AMP + Diphosphate + L-Lysyl-tRNA (R03658, EC 6.1.1.6). Catalysed by lysyl-tRNA synthetase, class II: LPB68_11585.
* L-Methionine => L-Methionyl-tRNA. ATP + L-Methionine + tRNA(Met) <=> AMP + Diphosphate + L-Methionyl-tRNA (R03659, EC 6.1.1.10). Catalysed by methionyl-tRNA synthetase: LPB68_04170.
* L-Methionyl-tRNA + 10-Formyltetrahydrofolate <=> Tetrahydrofolate + N-Formylmethionyl-tRNA (R03940, EC 2.1.2.9). Catalysed by methionyl-tRNA formyltransferase: LPB68_04425.
* L-Phenylalanine => L-Phenylalanyl-tRNA(Phe). ATP + L-Phenylalanine + tRNA(Phe) <=> AMP + Diphosphate + L-Phenylalanyl-tRNA(Phe) (R03660, EC 6.1.1.20). Catalysed by phenylalanyl-tRNA synthetase alpha chain: LPB68_07540; phenylalanyl-tRNA synthetase beta chain: LPB68_07535.
* L-Proline => L-Prolyl-tRNA(Pro). ATP + L-Proline + tRNA(Pro) <=> AMP + Diphosphate + L-Prolyl-tRNA(Pro) (R03661, EC 6.1.1.15). Catalysed by prolyl-tRNA synthetase: LPB68_20030.
* L-Serine => L-Seryl-tRNA(Ser). ATP + L-Serine + tRNA(Ser) <=> AMP + Diphosphate + L-Seryl-tRNA(Ser) (R03662, EC 6.1.1.11). Catalysed by seryl-tRNA synthetase: LPB68_09685, LPB68_11545.
* L-Threonine => L-Threonyl-tRNA(Thr). ATP + L-Threonine + tRNA(Thr) <=> AMP + Diphosphate + L-Threonyl-tRNA(Thr) (R03663, EC 6.1.1.3). Catalysed by threonyl-tRNA synthetase: LPB68_07420.
* L-Tryptophan => L-Tryptophanyl-tRNA(Trp). ATP + L-Tryptophan + tRNA(Trp) <=> AMP + Diphosphate + L-Tryptophanyl-tRNA(Trp) (R03664, EC 6.1.1.2). Catalysed by tryptophanyl-tRNA synthetase: LPB68_08925.
* L-Valine => L-Valyl-tRNA(Val). ATP + L-Valine + tRNA(Val) <=> AMP + Diphosphate + L-Valyl-tRNA(Val) (R03665, EC 6.1.1.9). Catalysed by valyl-tRNA synthetase: LPB68_06615.
* L-Aspartate => L-Aspartyl-tRNA(Asp). tRNA(Asp) + L-Aspartate + ATP <=> L-Aspartyl-tRNA(Asp) + Diphosphate + AMP (R05577, EC 6.1.1.12). Catalysed by aspartyl-tRNA synthetase: LPB68_06270.
* L-Glutamate => L-Glutamyl-tRNA(Glu). tRNA(Glu) + L-Glutamate + ATP <=> L-Glutamyl-tRNA(Glu) + Diphosphate + AMP (R05578, EC 6.1.1.24). Catalysed by nondiscriminating glutamyl-tRNA synthetase: LPB68_14700.
* L-Serine => L-Seryl-tRNA(Sec). ATP + L-Serine + tRNA(Sec) <=> AMP + Diphosphate + L-Seryl-tRNA(Sec) (R08218, EC 6.1.1.11). Catalysed by seryl-tRNA synthetase: LPB68_09685, LPB68_11545.

## Other genes on the map
* LPB68_15025: tRNA-Ile [K14227]
* LPB68_11295: tRNA-Tyr [K14236]

Name of this pathway: Aminoacyl-tRNA biosynthesis - Paenibacillus crassostreae
KEGG pathway pcx00970
Class: Genetic Information Processing > Translation
